Organism: Mucilaginibacter hurinus. Proteins placed by automatic annotation (unreviewed entries).

Member: apolipoprotein N-acyltransferase (EC 2.3.1.269). Genes: lnt (DJ568_16865, A0A367GL98), lnt (DJ568_03840, A0A367GQZ7)
  N-terminal S-1,2-diacyl-sn-glyceryl-L-cysteinyl-[lipoprotein] + a glycerophospholipid = N-acyl-S-1,2-diacyl-sn-glyceryl-L-cysteinyl-[lipoprotein] + a 2-acyl-sn-glycero-3-phospholipid + H(+) [RHEA:48228]

Pathway: lipoprotein biosynthesis (N-acyl transfer) (protein modification) in Mucilaginibacter hurinus.
